beta-Alanine metabolism in Erysipelatoclostridium sp1 (metagenomic species pangenome msp_0188)
Subsystem of Gut microbiome atlas model msp_0188, a genome-scale metabolic model of Erysipelatoclostridium sp1 (metagenomic species pangenome msp_0188). It holds 5 reactions.
The model file names no subsystems; reactions are grouped by the subsystem or pathway that their identifiers have in BiGG, VMH, KEGG or MetaCyc, so a group may be only a fragment of its pathway.

1. L-Aspartate 1-carboxy-lyase, EC 4.1.1.11, 4.1.1.15
   L-Aspartate + H+ → CO2 + beta-Alanine  (cytosol)

2. 3-Aminopropanoate:2-oxoglutarate aminotransferase, EC 2.6.1.19, 2.6.1.55
   2-Oxoglutarate + beta-Alanine ⇌ L-Glutamate + 3-Oxopropanoate  (cytosol)

3. L-Lysine:beta-alanine ligase (AMP-forming), EC 6.3.2.11
   ATP + L-Lysine + beta-Alanine → PPi + AMP + beta-Alanyl-L-lysine  (cytosol)

4. L-Arginine:beta-alanine ligase (AMP-forming), EC 6.3.2.11
   ATP + L-Arginine + beta-Alanine → PPi + AMP + beta-Alanyl-L-arginine  (cytosol)

5. Propanoyl-CoA:(acceptor) 2,3-oxidoreductase, EC 1.3.99.3
   Acrylyl-CoA + FADH2 → FAD + Propionyl-CoA  (cytosol)